Pathway: Base excision repair - Shinella sumterensis
KEGG pathway ssum03410
Organism: Shinella sumterensis (Prokaryotes > Bacteria > Alphaproteobacteria > Shinella)
Derived from the reference map by orthology, which does not show that the pathway is active here.
Class: Genetic Information Processing > Replication and repair

Genes:
* nth (Q9314_09005): endonuclease III [K10773; EC 3.2.2.-, 4.2.99.18]
* ung (Q9314_14160): uracil-DNA glycosylase [K03648; EC 3.2.2.27]
* mutY (Q9314_06300): A/G-specific adenine glycosylase [K03575; EC 3.2.2.31]
* Q9314_20955: DNA-3-methyladenine glycosylase [K03652; EC 3.2.2.21]
* mutM (Q9314_09395): bifunctional DNA-formamidopyrimidine glycosylase/DNA-(apurinic or apyrimidinic site) lyase [K10563; EC 3.2.2.23, 4.2.99.18]
* Q9314_13070: DNA-3-methyladenine glycosylase [K01247; EC 3.2.2.21]
* Q9314_06985: DNA-3-methyladenine glycosylase I [K01246; EC 3.2.2.20]
* Q9314_05300: uracil-DNA glycosylase [K21929; EC 3.2.2.27]
* Q9314_16695: UdgX family uracil-DNA binding protein [K21929; EC 3.2.2.27]
* xth (Q9314_02165): exodeoxyribonuclease III [K01142; EC 3.1.11.2]
* Q9314_12435: exodeoxyribonuclease III [K01142; EC 3.1.11.2]
* xth (Q9314_13655): exodeoxyribonuclease III [K01142; EC 3.1.11.2]
* polA (Q9314_08905): DNA polymerase I [K02335; EC 2.7.7.7]
* recJ (Q9314_01125): single-stranded-DNA-specific exonuclease RecJ [K07462; EC 3.1.-.-]
* ligA (Q9314_17455): NAD-dependent DNA ligase LigA [K01972; EC 6.5.1.2]
